A KEGG organism pathway
Organism: Mycobacterium pseudoshottsii (Prokaryotes > Bacteria > Actinomycetota > Mycobacterium)
Genes are placed on KEGG's reference pathway by orthology. The organism may not use every step.

Reactions
  2,4-Diamino-6-nitrotoluene <=> 2,4-Diamino-6-hydroxylaminotoluene (R08034, EC 1.12.99.6). Catalysed by hydrogenase large subunit: MPSD_18790; hydrogenase small subunit: MPSD_18800.
  2,4-Diamino-6-nitrotoluene => 4-Acetamido-2-amino-6-nitrotoluene. 2,4-Diamino-6-nitrotoluene + Acetyl-CoA <=> 4-Acetamido-2-amino-6-nitrotoluene + CoA (R08036, EC 2.3.1.5). Catalysed by arylamine N-acetyltransferase: nat (MPSD_52550).

Name of this pathway: Nitrotoluene degradation - Mycobacterium pseudoshottsii
KEGG pathway mpse00633
Class: Metabolism > Xenobiotics biodegradation and metabolism
